Organism: Alkalicella caledoniensis. Proteins placed by automatic annotation (unreviewed entries).

Member: molybdopterin molybdotransferase (EC 2.10.1.1). Genes: HYG86_10835 (A0A7G9W959), HYG86_10840 (A0A7G9W960)
  adenylyl-molybdopterin + molybdate = Mo-molybdopterin + AMP + H(+) [RHEA:35047]
Member: GTP 3',8-cyclase (EC 4.1.99.22). Genes: moaA (HYG86_10260, A0A7G9W8V3)
  GTP + AH2 + S-adenosyl-L-methionine = (8S)-3',8-cyclo-7,8-dihydroguanosine 5'-triphosphate + 5'-deoxyadenosine + L-methionine + A + H(+) [RHEA:49576]
Member: cyclic pyranopterin monophosphate synthase (EC 4.6.1.17). Genes: moaC (HYG86_10265, A0A7G9W8V4)
  (8S)-3',8-cyclo-7,8-dihydroguanosine 5'-triphosphate = cyclic pyranopterin phosphate + diphosphate [RHEA:49580]
Other members. Genes: HYG86_01945 (A0A7G9WD19)

Pathway: molybdopterin biosynthesis (cofactor biosynthesis) in Alkalicella caledoniensis.
